Capsule polysaccharide biosynthesis in Lactobacillus gasseri ATCC 33323 = JCM 1131

Class: Capsule biogenesis. Proteins placed by automatic annotation (unreviewed entries).

Member: non-specific protein-tyrosine kinase (EC 2.7.10.2). Genes: LGAS_1155 (A0A805Z0W0)
  L-tyrosyl-[protein] + ATP = O-phospho-L-tyrosyl-[protein] + ADP + H(+) [RHEA:10596]
